Carnitine metabolism in Burkholderia gladioli BSR3

Class: Amine and polyamine metabolism. Proteins placed by automatic annotation (unreviewed entries).

Member: carnitine 3-dehydrogenase (EC 1.1.1.108). Genes: bgla_2g08790 (F2LIW4)
  carnitine + NAD(+) = 3-dehydrocarnitine + NADH + H(+) [RHEA:19265]
